Protoheme biosynthesis in Thermoflavimicrobium dichotomicum

Class: Porphyrin-containing compound metabolism. Proteins placed by automatic annotation (unreviewed entries).

Member: coproporphyrinogen III oxidase (coproporphyrin-forming) (EC 1.3.3.15). Genes: SAMN05421852_11183 (A0A1I3RYK0)
  coproporphyrinogen III + 3 O2 = coproporphyrin III + 3 H2O2 [RHEA:43436]
Member: coproporphyrin ferrochelatase (EC 4.99.1.9). Genes: cpfC (SAMN05421852_11184, A0A1I3S1F1)
  Fe-coproporphyrin III + 2 H(+) = coproporphyrin III + Fe(2+) [RHEA:49572]
